Pathway: Phenylalanine metabolism - Hibiscus syriacus (Rose-of-Sharon)
KEGG pathway hsyr00360
Organism: Hibiscus syriacus (Rose-of-Sharon) (Eukaryotes > Plants > Eudicots > Mallow family)
Projected from a reference pathway through KEGG orthologs, so not all of it need apply to this organism.
Class: Metabolism > Amino acid metabolism

## Reactions
- 5-Carboxy-2-pentenoyl-CoA => (3S)-3-Hydroxyadipyl-CoA. 5-Carboxy-2-pentenoyl-CoA + H2O <=> (3S)-3-Hydroxyadipyl-CoA (R06942, EC 4.2.1.17). Catalysed by enoyl-CoA hydratase: 120156022, 120191309, 120203092.
- (3S)-3-Hydroxyadipyl-CoA => 3-Oxoadipyl-CoA. (3S)-3-Hydroxyadipyl-CoA + NAD+ <=> 3-Oxoadipyl-CoA + NADH + H+ (R06941, EC 1.1.1.157). Catalysed by 3-hydroxybutyryl-CoA dehydrogenase: 120164866.
- Phenyllactate <=> Phenylpyruvate. Phenyllactate + NAD+ <=> Phenylpyruvate + NADH + H+ (R01370, EC 1.1.1.237). Catalysed by hydroxyphenylpyruvate reductase: 120131849, 120195953, 120204201.
- Phenylpyruvate <=> L-Phenylalanine. L-Phenylalanine + 2-Oxoglutarate <=> Phenylpyruvate + L-Glutamate (R00694, EC 2.6.1.1, 2.6.1.5, 2.6.1.9). Catalysed by aspartate aminotransferase, chloroplastic: 120149662, 120184949, 120194074; tyrosine aminotransferase: 120121410, 120122656, 120144747, 120149632, 120159342, 120163769, 120164566, 120175650; histidinol-phosphate aminotransferase: 120120340, 120141553, 120161436; aspartate aminotransferase, cytoplasmic: 120149937, 120149938, 120192373, 120197705; aspartate aminotransferase, mitochondrial: 120139571, 120139584, 120169240; bifunctional aspartate aminotransferase and glutamate/aspartate-prephenate aminotransferase: 120123584, 120169913, 120196201.
- Phenylpyruvate => 2-Hydroxyphenylacetate. Phenylpyruvate + Oxygen <=> 2-Hydroxyphenylacetate + CO2 (R01372, EC 1.13.11.27). Catalysed by 4-hydroxyphenylpyruvate dioxygenase: 120113977, 120121085, 120161232.
- Phenylpyruvate <=> 2-Hydroxy-3-phenylpropenoate (R01378, EC 5.3.2.1). Catalysed by phenylpyruvate tautomerase: 120159884, 120181404.
- 2-Phenylacetamide => Phenylacetic acid. 2-Phenylacetamide + H2O <=> Phenylacetic acid + Ammonia (R02540, EC 3.5.1.4). Catalysed by amidase: 120125487, 120137835, 120159601, 120163264, 120179366, 120202346.
- L-Phenylalanine => trans-Cinnamate. L-Phenylalanine <=> trans-Cinnamate + Ammonia (R00697, EC 4.3.1.24). Catalysed by phenylalanine ammonia-lyase: 120115569, 120129529, 120129609, 120129821, 120144025, 120156680, 120173194, 120176691, 120180916, 120201311, 120201341, 120213237, 120214498, 120214499.
- L-Phenylalanine => Phenethylamine. L-Phenylalanine <=> Phenethylamine + CO2 (R00699, EC 4.1.1.28). Catalysed by aromatic-L-amino-acid/L-tryptophan decarboxylase: 120113919, 120119754, 120123808, 120134113, 120149396, 120160506, 120160507, 120161136, 120164917, 120171021, 120188940, 120201709.
- Phenethylamine <=> Phenylacetaldehyde. Phenethylamine + Oxygen + H2O <=> Phenylacetaldehyde + Ammonia + Hydrogen peroxide (R02613, EC 1.4.3.21). Catalysed by primary-amine oxidase: 120117371, 120121958, 120124868, 120149385, 120151193, 120162954, 120179598, 120187776, 120198804, 120210608, 120213628, 120213825, 120216081, 120218248.
- Phenyllactate <=> Phenylpyruvate. Phenyllactate + NADP+ <=> Phenylpyruvate + NADPH + H+ (R01371, EC 1.1.1.237). Catalysed by hydroxyphenylpyruvate reductase: 120131849, 120195953, 120204201.

## Compounds on the reference map, across all species
Pyruvate; Acetyl-CoA; Succinate; L-Phenylalanine; L-Tyrosine; Acetaldehyde; Succinyl-CoA; Fumarate; Phenylpyruvate; trans-Cinnamate; Benzoyl-CoA; Phenylacetyl-CoA; 2-Hydroxy-2,4-pentadienoate; Phenylacetaldehyde; 4-Hydroxyphenylacetate; 3-(2-Hydroxyphenyl)propanoate; trans-2-Hydroxycinnamate; alpha-Oxo-benzeneacetic acid; 3-Oxoadipyl-CoA; D-Phenylalanine; 2-Phenylacetamide; 2-Hydroxy-3-phenylpropenoate; N-Acetyl-L-phenylalanine; 4-Hydroxy-2-oxopentanoate; 3-(2,3-Dihydroxyphenyl)propanoate; Phenylacetylglutamine; 2-Hydroxy-6-oxonona-2,4-diene-1,9-dioate; Phenethylamine; 3-Hydroxyphenylacetate; Phenylacetylglycine; Phenyllactate; Phenylpropanoate; 2-Hydroxyphenylacetate; Phenylethyl alcohol; 2,6-Dihydroxyphenylacetate; Phenylacetic acid; 3-(3-Hydroxyphenyl)propanoic acid; cis-3-(Carboxy-ethyl)-3,5-cyclo-hexadiene-1,2-diol; trans-3-Hydroxycinnamate; cis-3-(3-Carboxyethenyl)-3,5-cyclohexadiene-1,2-diol; trans-2,3-Dihydroxycinnamate; 2-Hydroxy-6-ketononatrienedioate; 5-Carboxy-2-pentenoyl-CoA; (3S)-3-Hydroxyadipyl-CoA; Phenylglyoxylyl-CoA; 3-Oxo-5,6-dehydrosuberyl-CoA; 3-Oxo-5,6-dehydrosuberyl-CoA semialdehyde; 2-Oxepin-2(3H)-ylideneacetyl-CoA; 2-(1,2-Epoxy-1,2-dihydrophenyl)acetyl-CoA; Polyporic acid

## Related pathways
- Glycolysis / Gluconeogenesis; Citrate cycle (TCA cycle); Tyrosine metabolism; Phenylalanine, tyrosine and tryptophan biosynthesis; Tropane, piperidine and pyridine alkaloid biosynthesis
